Pathway: Fatty acid degradation - Desulfocurvibacter africanus subsp. africanus
KEGG pathway daf00071
Organism: Desulfocurvibacter africanus subsp. africanus (Prokaryotes > Bacteria > Thermodesulfobacteriota > Desulfocurvibacter)
Projected from a reference pathway through KEGG orthologs, so not all of it need apply to this organism.
Only part of this genome's gene assignments is listed here.
Class: Metabolism > Lipid metabolism

## Reactions
Aldehyde <=> Fatty acid. Aldehyde + NAD+ + H2O <=> Fatty acid + NADH + H+ (R00631, EC 1.2.1.3). Catalysed by aldehyde dehydrogenase (NAD+): Desaf_1265.
